A KEGG organism pathway
Organism: Ursus maritimus (polar bear) (Eukaryotes > Animals > Mammals > Carnivora)
Genes are placed on KEGG's reference pathway by orthology. The organism may not use every step.

## Interactions and regulation (reference wiring, genes placed by orthology)
  AMFR activates the complex of UBA52 group (UBA52, RPS27A, UBB, UBC) + MFN1 group (MFN1, MFN2, RHOT1, RHOT2, FKBP8, TOMM70) by ubiquitination.
  SMURF2/SMURF1 activates the complex of UBA52 group + MFN1 group by ubiquitination.
  TRAF2 activates the complex of UBA52 group + MFN1 group by ubiquitination.
  MARCHF5 activates the complex of UBA52 group + MFN1 group by ubiquitination.
  AMBRA1 activates PINK1 and HUWE1.
  PINK1 activates BCL2L1 by phosphorylation.
  BCL2L1 inhibits PGAM5.
  PGAM5 inhibits FUNDC1 by dephosphorylation.
  FUNDC1 binds GABARAP group (GABARAP, GABARAPL2, GABARAPL1, MAP1LC3C, MAP1LC3A, MAP1LC3B).
  HUWE1 activates the complex of UBA52 group + MFN1 group by ubiquitination.
  The complex of PINK1 + TOMM40/TOMM40L + TOMM70 + TOMM20/TOMM20L + TOMM7/121102740 [TOM7] activates SIAH1/103668098 [SIAH1], ARIH1 and BECN2/BECN1.
  The complex of PINK1 + TOMM40/TOMM40L + TOMM70 + TOMM20/TOMM20L + TOMM7/121102740 [TOM7] activates PRKN by phosphorylation.
  ARIH1 activates the complex of UBA52 group + MFN1 group by ubiquitination.
  SIAH1/103668098 [SIAH1] activates the complex of UBA52 group + MFN1 group by ubiquitination.
  PRKN activates the complex of UBA52 group + MFN1 group by ubiquitination.
  PRKN inhibits MFN2.
  MFN2 binds OPA1.
  MUL1 activates the complex of UBA52 group + MFN1 group by ubiquitination.
  TBK1 activates SQSTM1, CALCOCO2 and OPTN by phosphorylation.
  CALCOCO2 binds GABARAP group.
  SQSTM1 binds GABARAP group.
  OPTN binds GABARAP group.
  USP8 activates PRKN.
  USP15 inhibits MFN1 group.
  MFN1 group binds TAX1BP1, SQSTM1, CALCOCO2, OPTN and NBR1.
  TAX1BP1 binds GABARAP group.
  NBR1 binds GABARAP group.
  USP30 inhibits MFN1 group.
  CSNK2A2/CSNK2A1/CSNK2B inhibits FUNDC1 by phosphorylation.
  SRC inhibits FUNDC1 by phosphorylation.
  ULK1 activates FUNDC1, BNIP3 and BNIP3L by phosphorylation.
  BNIP3L binds GABARAP group.
  BNIP3 binds GABARAP group.
  EIF2AK3 phosphorylates EIF2S1.
  EIF2S1 activates ATF4.
  ATF4 induces expression of PRKN.
  HRAS group (HRAS, KRAS, NRAS, MRAS, RRAS, RRAS2, 103669173 [HRAS]) indirectly activates HIF1A.
  HIF1A induces expression of BNIP3 and BNIP3L.
  MAPK8/MAPK10/MAPK9 activates JUN by phosphorylation.
  E2F1 induces expression of BNIP3.
  RELA represses expression of BNIP3.
  BCL2L13 binds GABARAP group.
  FKBP8 binds GABARAP group.
  MUL1 binds GABARAP group.
  SAMM50 binds GABARAP group.
  PHB2 binds GABARAP group.
  NLRX1 binds GABARAP group.
  MTX2/MTX1/MTX3 binds GABARAP group.
  FOXO3 activates CITED2/121099748 [CITED2].
  CITED2/121099748 [CITED2] represses expression of BNIP3L.
  SP1 induces expression of BNIP3L.
  TP53 induces expression of BNIP3L.
  RABGEF1 activates RAB5A/RAB5B/RAB5C.
  The complex of MON1A/MON1B + CCZ1 activates RAB7A/RAB7B.
  PRKN indirectly activates MITF, TFEB and TFE3.
  FIS1 activates TBC1D15/TBC1D17.
  TBC1D15/TBC1D17 activates RAB7A/RAB7B.

## Genes
  103669173: LOW QUALITY PROTEIN: GTPase HRas-like [K02833]
  HRAS (103671035): GTPase HRas isoform X3 [K02833]
  UBA52 (103674933): ubiquitin-60S ribosomal protein L40 [K02927]
  RPS27A (103671271): ubiquitin-40S ribosomal protein S27a [K02977]
  CSNK2A2 (103673753): casein kinase II subunit alpha' [K03097; EC 2.7.11.1]
  CSNK2A1 (103674361): casein kinase II subunit alpha [K03097; EC 2.7.11.1]
  CSNK2B (103682308): casein kinase II subunit beta [K03115]
  TRAF2 (103675245): TNF receptor-associated factor 2 isoform X1 [K03173; EC 2.3.2.27]
  EIF2S1 (103671936): eukaryotic translation initiation factor 2 subunit 1 [K03237]
  ATF4 (103676372): cyclic AMP-dependent transcription factor ATF-4 [K04374]
  MAPK8 (103667893): mitogen-activated protein kinase 8 isoform X1 [K04440; EC 2.7.11.24]
  MAPK10 (103676947): mitogen-activated protein kinase 10 isoform X1 [K04440; EC 2.7.11.24]
  MAPK9 (103679990): mitogen-activated protein kinase 9 isoform X1 [K04440; EC 2.7.11.24]
  JUN (103670861): transcription factor AP-1 [K04448]
  TP53 (103660368): cellular tumor antigen p53 isoform X1 [K04451]
  103668098: E3 ubiquitin-protein ligase SIAH1-like [K04506; EC 2.3.2.27]
  SIAH1 (103673810): E3 ubiquitin-protein ligase SIAH1 isoform X1 [K04506; EC 2.3.2.27]
  PRKN (103660821): E3 ubiquitin-protein ligase parkin isoform X1 [K04556; EC 2.3.2.31]
  BCL2L1 (103674345): bcl-2-like protein 1 isoform X2 [K04570]
  SMURF2 (103665650): E3 ubiquitin-protein ligase SMURF2 [K04678; EC 2.3.2.26]
  SMURF1 (103669981): E3 ubiquitin-protein ligase SMURF1 isoform X1 [K04678; EC 2.3.2.26]
  SP1 (103675530): transcription factor Sp1 [K04684]
  RELA (103679584): transcription factor p65 [K04735]
  TBK1 (103656833): serine/threonine-protein kinase TBK1 isoform X1 [K05410; EC 2.7.11.10]
  PINK1 (103666590): serine/threonine-protein kinase PINK1, mitochondrial [K05688; EC 2.7.11.1]
  SRC (103669776): proto-oncogene tyrosine-protein kinase Src [K05704; EC 2.7.10.2]
  MFN2 (103666645): mitofusin-2 isoform X1 [K06030; EC 3.6.5.-]
  SAMM50 (103674042): sorting and assembly machinery component 50 homolog [K07277]
  KRAS (103665244): GTPase KRas isoform X1 [K07827]
  NRAS (103669422): GTPase NRas [K07828]
  RRAS (103657130): ras-related protein R-Ras isoform X2 [K07829]
  RRAS2 (103682372): LOW QUALITY PROTEIN: ras-related protein R-Ras2 [K07830]
  MRAS (103678665): ras-related protein M-Ras isoform X1 [K07831]
  RHOT1 (103667257): mitochondrial Rho GTPase 1 isoform X2 [K07870; EC 3.6.5.-]
  RHOT2 (103668456): mitochondrial Rho GTPase 2 [K07871; EC 3.6.5.-]
  RAB5A (103679620): ras-related protein Rab-5A [K07887]
  RAB5B (103682516): ras-related protein Rab-5B [K07888]
  RAB5C (103672568): ras-related protein Rab-5C [K07889]
  RAB7A (103669493): ras-related protein Rab-7a [K07897; EC 3.6.5.2]
  RAB7B (103670999): ras-related protein Rab-7b isoform X2 [K07898]
  HIF1A (103672464): hypoxia-inducible factor 1-alpha isoform X1 [K08268]
  BECN2 (103668942): beclin-2 [K08334]
  BECN1 (103672587): beclin-1 isoform X2 [K08334]
  GABARAP (103660349): gamma-aminobutyric acid receptor-associated protein isoform X1 [K08341]
  GABARAPL2 (103662121): gamma-aminobutyric acid receptor-associated protein-like 2 [K08341]
  GABARAPL1 (103669133): gamma-aminobutyric acid receptor-associated protein-like 1 [K08341]
  UBB (103658519): polyubiquitin-B isoform X1 [K08770]
  UBC (103661121): ubiquitin B/C [K08770]
  EIF2AK3 (103671855): eukaryotic translation initiation factor 2-alpha kinase 3 [K08860; EC 2.7.11.1]
  TFE3 (103668211): transcription factor E3 isoform X1 [K09105]
  FOXO3 (103675835): forkhead box protein O3 [K09408]
  MITF (103674247): microphthalmia-associated transcription factor isoform X1 [K09455]
  FKBP8 (103674935): peptidyl-prolyl cis-trans isomerase FKBP8 isoform X1 [K09574; EC 5.2.1.8]
  MAP1LC3C (103666643): microtubule-associated proteins 1A/1B light chain 3C [K10435]
  MAP1LC3A (103669916): microtubule-associated proteins 1A/1B light chain 3A [K10435]
  MAP1LC3B (103673943): microtubule-associated proteins 1A/1B light chain 3B [K10435]
  HUWE1 (103675233): E3 ubiquitin-protein ligase HUWE1 isoform X1 [K10592; EC 2.3.2.26]
  AMFR (103673897): E3 ubiquitin-protein ligase AMFR [K10636; EC 2.3.2.36]
  MARCHF5 (103667957): E3 ubiquitin-protein ligase MARCHF5 [K10660; EC 2.3.2.27]
  TOMM40 (103657175): mitochondrial import receptor subunit TOM40 homolog [K11518]
  TOMM40L (103672013): mitochondrial import receptor subunit TOM40B [K11518]
  USP8 (103676734): ubiquitin carboxyl-terminal hydrolase 8 isoform X1 [K11839; EC 3.4.19.12]
  USP30 (103678298): ubiquitin carboxyl-terminal hydrolase 30 isoform X1 [K11851; EC 3.4.19.12]
  ARIH1 (103679136): E3 ubiquitin-protein ligase ARIH1 isoform X1 [K11968; EC 2.3.2.31]
  NLRX1 (103662315): NLR family member X1 [K12653]
  VCP (103667114): transitional endoplasmic reticulum ATPase [K13525]
  SQSTM1 (103680014): sequestosome-1 [K14381]
  BNIP3 (103658404): BCL2/adenovirus E1B 19 kDa protein-interacting protein 3 [K15464]
  BNIP3L (103673290): BCL2/adenovirus E1B 19 kDa protein-interacting protein 3-like isoform X3 [K15465]
  BCL2L13 (103675696): Bcl-2-like protein 13 [K15485]
  TFEB (103664168): transcription factor EB isoform X1 [K15590]
  PGAM5 (103678889): serine/threonine-protein phosphatase PGAM5, mitochondrial isoform X1 [K15637; EC 3.1.3.16]
  MUL1 (103666805): mitochondrial ubiquitin ligase activator of NFKB 1 [K15688; EC 2.3.2.27]
  OPA1 (103676172): LOW QUALITY PROTEIN: dynamin-like 120 kDa protein, mitochondrial [K17079; EC 3.6.5.5]
  PHB2 (103656179): prohibitin-2 [K17081]
  E2F1 (103674455): transcription factor E2F1 [K17454]
  TOMM70 (103673255): mitochondrial import receptor subunit TOM70 [K17768]
  TOMM20 (103661987): mitochondrial import receptor subunit TOM20 homolog [K17770]
  TOMM20L (103674656): TOMM20-like protein 1 [K17770]
  TOMM7 (103658872): mitochondrial import receptor subunit TOM7 homolog isoform X1 [K17771]
  121102740: mitochondrial import receptor subunit TOM7 homolog [K17771]
  MTX2 (103659910): metaxin-2 isoform X1 [K17776]
  MTX1 (103668376): metaxin-1 [K17776]
  MTX3 (103681465): metaxin-3 isoform X2 [K17776]
  ATG9B (103660995): LOW QUALITY PROTEIN: autophagy-related protein 9B [K17907]
  ATG9A (103662748): autophagy-related protein 9A isoform X3 [K17907]
  FIS1 (103670131): mitochondrial fission 1 protein [K17969]
  AMBRA1 (103672328): activating molecule in BECN1-regulated autophagy protein 1 isoform X1 [K17985]
  FUNDC1 (103670483): FUN14 domain-containing protein 1 [K17986]
  NBR1 (103672600): next to BRCA1 gene 1 protein isoform X1 [K17987]
  TBC1D17 (103657266): TBC1 domain family member 17 [K19945]
  OPTN (103676275): optineurin isoform X1 [K19946]
  RABGEF1 (103670175): rab5 GDP/GTP exchange factor isoform X1 [K20131]
  TBC1D15 (103656890): TBC1 domain family member 15 isoform X1 [K20168]
  MON1A (103674809): LOW QUALITY PROTEIN: vacuolar fusion protein MON1 homolog A [K20195]
  MON1B (121103438): vacuolar fusion protein MON1 homolog B [K20195]
  USP15 (103656953): ubiquitin carboxyl-terminal hydrolase 15 isoform X1 [K21343; EC 3.4.19.12]
  TAX1BP1 (103658930): tax1-binding protein 1 isoform X1 [K21347]
  CALCOCO2 (103660637): calcium-binding and coiled-coil domain-containing protein 2 isoform X1 [K21348]
  MFN1 (103676122): mitofusin-1 [K21356; EC 3.6.5.-]
  ULK1 (103678902): serine/threonine-protein kinase ULK1 [K21357; EC 2.7.11.1]
  CITED2 (103663486): Cbp/p300-interacting transactivator 2 [K21361]
  121099748: Cbp/p300-interacting transactivator 2 [K21361]
  CCZ1 (103669975): vacuolar fusion protein CCZ1 homolog [K27045]

Name of this pathway: Mitophagy - animal - Ursus maritimus (polar bear)
KEGG pathway umr04137
Class: Cellular Processes > Transport and catabolism
